A KEGG organism pathway
Organism: Hyalella azteca (Eukaryotes > Animals > other Arthropods > Crustaceans)
Genes are placed on KEGG's reference pathway by orthology. The organism may not use every step.

Reactions
* Phosphatidate => 1,2-Diacyl-sn-glycerol. Phosphatidate + H2O <=> 1,2-Diacyl-sn-glycerol + Orthophosphate (R02239, EC 3.1.3.4). Catalysed by phospholipid phosphatase: 108676313, 108679043, 108679051; phosphatidate phosphatase LPIN: Lpin (108678676); diacylglycerol diphosphate phosphatase / phosphatidate phosphatase: 108671223.
* 1,2-Diacyl-sn-glycerol => Phosphatidate. ATP + 1,2-Diacyl-sn-glycerol <=> ADP + Phosphatidate (R02240, EC 2.7.1.107). Catalysed by diacylglycerol kinase (ATP): 108667226, 108668616, Dgkepsilon (108671644), 108672996.
* 1-Acyl-sn-glycero-3-phosphocholine => Phosphatidylcholine. Acyl-CoA + 1-Acyl-sn-glycero-3-phosphocholine <=> CoA + Phosphatidylcholine (R01318, EC 2.3.1.23). Catalysed by lysophospholipid acyltransferase: 108676787.
* sn-Glycerol 3-phosphate <=> Glycerone phosphate. sn-Glycerol 3-phosphate + NAD+ <=> Glycerone phosphate + NADH + H+ (R00842, EC 1.1.1.8). Catalysed by glycerol-3-phosphate dehydrogenase (NAD+): Gpdh1 (108675416).
* Glycerone phosphate => Acylglycerone phosphate. Acyl-CoA + Glycerone phosphate <=> CoA + Acylglycerone phosphate (R01013, EC 2.3.1.42). Catalysed by glyceronephosphate O-acyltransferase: Dhap-at (108673641).
* 1-Acyl-sn-glycerol 3-phosphate => Phosphatidate. Phosphatidate + CoA <=> 1-Acyl-sn-glycerol 3-phosphate + Acyl-CoA (R02241, EC 2.3.1.51). Catalysed by lysophosphatidate acyltransferase: 108682878; lysophospholipid acyltransferase: 108676787; lysophosphatidic acid acyltransferase / lysophosphatidylinositol acyltransferase: 108671618; lysophosphatidiate acyltransferase: 108677245.
* sn-Glycerol 3-phosphate <=> Glycerone phosphate. sn-Glycerol 3-phosphate + FAD <=> Glycerone phosphate + FADH2 (R00848, EC 1.1.5.3). Catalysed by glycerol-3-phosphate dehydrogenase: Gpo1 (108669667).
* sn-Glycerol 3-phosphate => 1-Acyl-sn-glycerol 3-phosphate. sn-Glycerol 3-phosphate + Acyl-CoA <=> 1-Acyl-sn-glycerol 3-phosphate + CoA (R00851, EC 2.3.1.15). Catalysed by glycerol-3-phosphate O-acyltransferase 1/2: mino (108674825); glycerol-3-phosphate O-acyltransferase 3/4: 108673353, Gpat4 (108677687), 108682248.
* Phosphatidylethanolamine => Ethanolamine phosphate + 1,2-Diacyl-sn-glycerol. Phosphatidylethanolamine + H2O <=> 1,2-Diacyl-sn-glycerol + Ethanolamine phosphate (R02052, EC 3.1.4.62). Catalysed by ceramide phosphoethanolamine synthase / phosphatidylethanolamine phospholipase C: 108677452.
* 1-Acyl-sn-glycero-3-phosphoethanolamine => Phosphatidylethanolamine. Phosphatidylethanolamine + CoA <=> 1-Acyl-sn-glycero-3-phosphoethanolamine + Acyl-CoA (R04480, EC 2.3.1.23). Catalysed by lysophospholipid acyltransferase: 108676787.
* 1-Acylglycerophosphoinositol => 1-Phosphatidyl-D-myo-inositol. Acyl-CoA + 1-Acylglycerophosphoinositol <=> CoA + 1-Phosphatidyl-D-myo-inositol (R09034, EC 2.3.1.-). Catalysed by lysophospholipid acyltransferase: 108676787; lysophosphatidic acid acyltransferase / lysophosphatidylinositol acyltransferase: 108671618.
* 1-Acyl-sn-glycero-3-phosphoserine => Phosphatidylserine. Acyl-CoA + 1-Acyl-sn-glycero-3-phosphoserine <=> CoA + Phosphatidylserine (R09035, EC 2.3.1.-). Catalysed by lysophospholipid acyltransferase: 108676787.
* 1-Acyl-sn-glycero-3-phosphoglycerol => Phosphatidylglycerol. Acyl-CoA + 1-Acyl-sn-glycero-3-phosphoglycerol <=> CoA + Phosphatidylglycerol (R09036, EC 2.3.1.-). Catalysed by lysophospholipid acyltransferase: 108676787.

This pathway is Glycerophospholipid metabolism - Hyalella azteca.
KEGG pathway hazt00564
Class: Metabolism > Lipid metabolism

Modules complete in this genome
* Phosphatidylethanolamine (PE) biosynthesis, ethanolamine => PE (M00092)
